N(7)-methylguanine-tRNA biosynthesis in Hymenobacter crusticola

Class: tRNA modification. Proteins placed by automatic annotation (unreviewed entries).

Member: tRNA (guanine(46)-N(7))-methyltransferase (EC 2.1.1.33). Genes: trmB (BXP70_08125, A0A243WG63)
  guanosine(46) in tRNA + S-adenosyl-L-methionine = N(7)-methylguanosine(46) in tRNA + S-adenosyl-L-homocysteine [RHEA:42708]
